Necroptosis - Chanodichthys erythropterus (predatory carp)
KEGG pathway cery04217
Organism: Chanodichthys erythropterus (predatory carp) (Eukaryotes > Animals > Fishes > Cypriniformes)
Projected from a reference pathway through KEGG orthologs, so not all of it need apply to this organism.
Class: Cellular Processes > Cell growth and death

Necroptosis is a programmed form of necrosis. It can be initiated by different stimuli, such as tumor necrosis factor (TNF), TNF-related apoptosis-inducing ligand (TRAIL), Fas ligand (FasL), interferon (IFN), LPS, viral DNA or RNA, DNA-damage agent and requires the kinase activity of receptor-interacting protein 1 (RIPK1) and RIPK3. Its execution involves ROS generation, calcium overload, the opening of the mitochondrial permeability transition pore, mitochondrial fission, inflammatory response and chromatinolysis. Necroptosis participates in many pathogenesis of diseases, including neurological diseases, retinal disorders, acute kidney injury, inflammatory diseases and microbial infections.

[Interactions and regulation (reference wiring, genes placed by orthology)]
tnfa activates tnfrsf1a.
tnfrsf1a activates tradd.
tradd binds traf2a group (traf2a, traf2b, traf5, 137033976 [TRAF2]) and ripk1l.
traf2a group binds the complex of birc2/xiap + rbck1 group (rbck1, shrprbck1r, rnf31, sharpin, si:dkey-181m9.8).
The complex of birc2/xiap + rbck1 group inhibits ripk1l by ubiquitination.
tnfsf10 activates hdr.
hdr activates ripk1l.
rbck1 group binds birc2/xiap and spata2/spata2l/si:ch211-189a15.5.
spata2/spata2l/si:ch211-189a15.5 activates cyldl/cyld3/cyld.
cyldl/cyld3/cyld activates ripk1l.
ripk1l activates ripk3 by phosphorylation.
ripk3 activates cybb.
ripk3 activates camk2g1 group (camk2g1, camk2a, camk2g2, camk2b2, camk2d1, camk2d2, camk2b1), glud1b/glud1a, glula group (glula, glulb, 137012239 [glnA], 137012517 [glnA]), pygb group (pygb, pygma, pygl, pygmb) and 137015090 [MLKL] by phosphorylation.
ripk3 indirectly activates Calcium cation.
ripk3 indirectly activates smpd1 and mapk8b group (mapk8b, mapk9, mapk10, mapk8a).
cybb activates camk2g1 group.
camk2g1 group indirectly activates the complex of slc25a5 group (slc25a5, slc25a4, slc25a6, si:dkey-251i10.1) + vdac1 group (vdac1, vdac2, vdac3, 137007574 [VDAC2], zgc:56235) + ppid.
mapk8b group indirectly inhibits fth1b group (fth1b, fth1a, zgc:56095, 137017587 [FTH1], 137017588 [FTH1], 137017589 [FTH1]).
Calcium cation activates pla2g4aa group (pla2g4aa, pla2g4f.2, pla2g4f.1, pla2g4ab, 137033892 [PLA2G4], 137033991 [PLA2G4], 137034085 [PLA2G4], 137035008 [PLA2G4], 137035015 [PLA2G4], 137035016 [PLA2G4], 137035017 [PLA2G4], 137035018 [PLA2G4], 137035020 [PLA2G4], 137035021 [PLA2G4], 137035022 [PLA2G4], 137035023 [PLA2G4], 137035024 [PLA2G4], 137035025 [PLA2G4], 137035029 [PLA2G4], 137035030 [PLA2G4], 137035031 [PLA2G4]) and capn1a group (capn1a, capn1b, capn1, capn2a, capn2b, capn2l, 137006286 [CAPN1], 137006287 [CAPN1], 137007004 [CAPN1], si:dkeyp-50d11.2, 137027820 [CAPN2], 137029203 [CAPN2], 137029204 [CAPN2], 137029205 [CAPN2], 137029208 [CAPN2]).
137015090 [MLKL] activates pgam5.
pgam5 activates dnm1l/si:dkey-32e23.4 by dephosphorylation.
fadd binds casp8 group (casp8, casp8l1, casp22, casp10, 137011077 [CASP8]).
casp8 group inhibits cyldl/cyld3/cyld, ripk1l and ripk3.
cflara/cflarb inhibits casp8 group.
The complex of vdac1 group + ppid binds slc25a5 group.
faslg activates fas.
ifnphi1/ifnphi3/ifng1 activates crfb2/ifngr1l/ifngr1.
crfb2/ifngr1l/ifngr1 activates jak1 group (jak1, jak2a, jak2b, jak3, tyk2, 137003529 [JAK1]).
jak1 group activates stat1a group (stat1a, stat2, stat3, stat5b, stat6).
stat1a group induces expression of ripk1l.
ripk1l indirectly inhibits slc25a5 group.
irf9 binds stat1a group.
usp21 activates ripk1l.
sqstm1 activates ripk1l.
hsp90ab1/hsp90aa1.2/hsp90aa1.1 activates ripk1l and ripk3.
tnfaip3 inhibits ripk3.
parp1 activates Calcium cation.
capn1a group activates bida.
bida activates 137017735 [BAX]/zgc:153993.
137017735 [BAX]/zgc:153993 activates aifm1.
tlr3 activates ticam1.
ticam1 activates ripk3.
bcl2b/bcl2a inhibits 137017735 [BAX]/zgc:153993.
hsp90ab1/hsp90aa1.2/hsp90aa1.1 activates 137015090 [MLKL].
macroh2a1 group (macroh2a1, macroh2a2, h2az2b, h2ax1, h2af1al, h2az2a, h2ax, 137014506 [H2A], 137014521 [H2A], 137014541 [H2A], 137014542 [H2A], 137014544 [H2A], 137014545 [H2A], 137014546 [H2A], 137014547 [H2A], 137014548 [H2A], 137014549 [H2A], 137014861 [H2A], 137014982 [H2A], 137014983 [H2A], 137014994 [H2A], 137014995 [H2A], 137015493 [H2A], 137029960 [H2A], 137029961 [H2A], 137029962 [H2A], 137030146 [H2A], 137030291 [H2A], 137030597 [H2A], 137031018 [H2A], 137031019 [H2A], 137031032 [H2A], 137031033 [H2A], 137031040 [H2A], 137033102 [H2A]) binds the complex of aifm1 + ppiaa/ppiab/137029412 [PPIA].
chmp2a group (chmp2a, chmp2bb, chmp2ba, chmp3, chmp4ba, chmp4bb, chmp4c, chmp6b, chmp6a, vps4b, vps4a, chmp1a, chmp1b, chmp5a, chmp5b, chmp7, 137029107 [VPS4]) binds 137015090 [MLKL].
137015090 [MLKL] activates trpm7.
caspa/137031784 [CASP1]/137032780 [CASP1] activates 137028548 [IL1B] group (137028548 [IL1B], 137029421 [IL1B], 137029422 [IL1B], 137029423 [IL1B], 137029424 [IL1B]).

[Genes]
pla2g4aa (137002321): cytosolic phospholipase A2 [K16342; EC 3.1.1.4]
vps4b (137002401): vacuolar protein sorting-associated protein 4B isoform X1 [K12196]
glula (137002480): glutamate-ammonia ligase (glutamine synthase) a [K01915; EC 6.3.1.2]
sharpin (137002503): ranBP-type and C3HC4-type zinc finger-containing protein 1 [K20894]
chmp5a (137002636): charged multivesicular body protein 5 [K12198]
bcl2b (137002728): apoptosis regulator Bcl-2 isoform X1 [K02161]
ripk1l (137003214): receptor-interacting serine/threonine-protein kinase 1 isoform X1 [K02861; EC 2.7.11.1]
rnf31 (137003290): E3 ubiquitin-protein ligase RNF31 [K11974; EC 2.3.2.31]
si:dkey-181m9.8 (137003455): uncharacterized protein si:dkey-181m9.8 isoform X1 [K11974; EC 2.3.2.31]
137003529: Janus kinase 1 [K11217; EC 2.7.10.2]
hmgb1b (137004493): high mobility group protein B1b [K10802]
pla2g4f.2 (137006273): cytosolic phospholipase A2 delta [K16342; EC 3.1.1.4]
137006286: calpain-1 [K01367; EC 3.4.22.52]
137006287: calpain-1 [K01367; EC 3.4.22.52]
pygb (137006440): glycogen phosphorylase, brain form isoform X1 [K00688; EC 2.4.1.1]
fas (137006470): tumor necrosis factor receptor superfamily member 6 [K04390]
chmp3 (137006484): charged multivesicular body protein 3 [K12193]
pla2g4f.1 (137006766): cytosolic phospholipase A2 zeta [K16342; EC 3.1.1.4]
137007004: calpain-1 [K01367; EC 3.4.22.52]
camk2g1 (137007341): calcium/calmodulin-dependent protein kinase (CaM kinase) II gamma 1 isoform X1 [K04515; EC 2.7.11.17]
chmp6b (137007352): charged multivesicular body protein 6 [K12195]
glud1b (137007403): glutamate dehydrogenase 1b [K00261; EC 1.4.1.3]
stat5b (137007419): signal transducer and activator of transcription 5B isoform X1 [K11224]
137007574: voltage-dependent anion-selective channel protein 2-like isoform X1 [K15040]
irf9 (137007791): interferon regulatory factor 9 isoform X1 [K04693]
chmp2a (137007854): charged multivesicular body protein 2a [K12191]
mapk8b (137008268): mitogen-activated protein kinase 8 isoform X1 [K04440; EC 2.7.11.24]
spata2 (137009109): spermatogenesis-associated protein 2 [K17595]
usp21 (137009372): ubiquitin carboxyl-terminal hydrolase 21 isoform X1 [K21634; EC 3.4.19.12]
stat6 (137009641): signal transducer and activator of transcription 6 isoform X1 [K11225]
chmp6a (137009801): charged multivesicular body protein 6 [K12195]
ifnphi1 (137010665): interferon phi 1 isoform X1 [K05414]
ifnphi3 (137010678): interferon phi 3 [K05414]
cyldl (137010908): ubiquitin carboxyl-terminal hydrolase CYLD isoform X1 [K08601; EC 3.4.19.12]
137011077: caspase 8 [K04398; EC 3.4.22.61]
glulb (137011185): glutamine synthetase [K01915; EC 6.3.1.2]
casp8 (137011206): caspase-8 isoform X1 [K04398; EC 3.4.22.61]
chmp4ba (137011214): charged multivesicular body protein 4b [K12194]
casp8l1 (137011268): caspase 8, apoptosis-related cysteine peptidase, like 1 [K04398; EC 3.4.22.61]
jak1 (137011655): tyrosine-protein kinase JAK1 [K11217; EC 2.7.10.2]
stat2 (137011712): signal transducer and activator of transcription 2 [K11221]
camk2a (137012019): calcium/calmodulin-dependent protein kinase type II subunit alpha [K04515; EC 2.7.11.17]
jak2a (137012056): tyrosine-protein kinase JAK2a isoform X1 [K04447; EC 2.7.10.2]
mapk9 (137012088): mitogen-activated protein kinase 9 [K04440; EC 2.7.11.24]
si:dkeyp-50d11.2 (137012107): calpain-1 catalytic subunit [K01367; EC 3.4.22.52]
mapk10 (137012171): mitogen-activated protein kinase 10 isoform X1 [K04440; EC 2.7.11.24]
137012239: glutamine synthetase-like [K01915; EC 6.3.1.2]
vdac1 (137012328): voltage-dependent anion-selective channel protein 1 [K05862]
macroh2a1 (137012362): core histone macro-H2A.1 [K11251]
137012517: glutamine synthetase-like [K01915; EC 6.3.1.2]
pygma (137012734): glycogen phosphorylase, muscle form [K00688; EC 2.4.1.1]
birc2 (137013066): baculoviral IAP repeat-containing protein 2 isoform X1 [K16060]
chmp4c (137013878): charged multivesicular body protein 4c isoform X1 [K24782]
zgc:56095 (137013906): ferritin, lower subunit-like [K00522; EC 1.16.3.1]
tnfsf10 (137014020): tumor necrosis factor ligand superfamily member 10 [K04721]
bcl2a (137014046): apoptosis regulator Bcl-2a isoform X1 [K02161]
137014506: histone H2AX-like [K11251]
137014521: uncharacterized protein [K11251]
137014541: histone H2A [K11251]
137014542: histone H2A [K11251]
137014544: histone H2A [K11251]
137014545: histone H2A [K11251]
137014546: histone H2A [K11251]
137014547: histone H2A [K11251]
137014548: histone H2A [K11251]
137014549: histone H2A [K11251]
dnm1l (137014602): dynamin-1-like protein isoform X1 [K17065; EC 3.6.5.5]
chmp1a (137014730): charged multivesicular body protein 1a [K12197]
137014861: histone H2A [K11251]
137014982: histone H2A [K11251]
137014983: histone H2A [K11251]
137014994: histone H2A [K11251]
137014995: histone H2A [K11251]
fth1b (137015000): ferritin, heavy polypeptide 1b [K00522; EC 1.16.3.1]
137015090: mixed lineage kinase domain-like [K08849; EC 2.7.11.1]
vps4a (137015276): vacuolar protein sorting-associated protein 4A [K12196]
137015493: histone H2AX-like [K11251]
stat3 (137017486): signal transducer and activator of transcription 3 isoform X1 [K04692]
137017587: ferritin, middle subunit-like [K00522; EC 1.16.3.1]
137017588: ferritin, middle subunit-like [K00522; EC 1.16.3.1]
137017589: ferritin, middle subunit-like [K00522; EC 1.16.3.1]
137017735: apoptosis regulator BAX-like isoform X1 [K02159]
tyk2 (137017831): non-receptor tyrosine-protein kinase TYK2 [K11219; EC 2.7.10.2]
parp1 (137018537): poly [ADP-ribose] polymerase 1 [K24070; EC 2.4.2.30]
faslg (137018740): tumor necrosis factor ligand superfamily member 6 [K04389]
pla2g4ab (137019074): cytosolic phospholipase A2 isoform X1 [K16342; EC 3.1.1.4]
hsp90ab1 (137019229): heat shock protein HSP 90-beta [K04079]
sqstm1 (137019265): sequestosome-1 [K14381]
hsp90aa1.2 (137019271): heat shock protein 90, alpha (cytosolic), class A member 1, tandem duplicate 2 isoform X1 [K04079]
hsp90aa1.1 (137019273): heat shock protein HSP 90-alpha 1 [K04079]
137019969: toll-like receptor 4 [K10160]
macroh2a2 (137019989): core histone macro-H2A.2 [K11251]
pygl (137020174): glycogen phosphorylase, liver form [K00688; EC 2.4.1.1]
xiap (137020368): E3 ubiquitin-protein ligase XIAP isoform X1 [K04725; EC 2.3.2.27]
tlr4bb (137020384): toll-like receptor 4b, duplicate b isoform X1 [K10160]
137020385: toll-like receptor 4 [K10160]
vdac2 (137020398): voltage-dependent anion-selective channel protein 2 [K15040]
capn1a (137020440): calpain 1, (mu/I) large subunit a [K01367; EC 3.4.22.52]
capn2a (137020441): calpain 2, (m/II) large subunit a [K03853; EC 3.4.22.53]
camk2g2 (137020496): calcium/calmodulin-dependent protein kinase type II subunit gamma isoform X1 [K04515; EC 2.7.11.17]
glud1a (137020505): glutamate dehydrogenase 1a [K00261; EC 1.4.1.3]
mapk8a (137020639): mitogen-activated protein kinase 8 isoform X1 [K04440; EC 2.7.11.24]
tnfaip3 (137020793): tumor necrosis factor alpha-induced protein 3 [K11859; EC 3.4.19.12]
ifngr1l (137020795): interferon gamma receptor 1-like [K05132]
slc25a5 (137021018): ADP/ATP translocase 2 [K05863]
cflara (137021486): CASP8 and FADD-like apoptosis regulator a [K04724]
cybb (137021499): cytochrome b-245 heavy chain isoform X1 [K21421; EC 1.-.-.-]
ppid (137022329): peptidyl-prolyl cis-trans isomerase D [K05864; EC 5.2.1.8]
spata2l (137022773): spermatogenesis associated 2-like [K17595]
bida (137023367): BH3 interacting domain death agonist [K04726]
trpm7 (137023513): transient receptor potential cation channel subfamily M member 7 isoform X1 [K04982; EC 2.7.11.1]
ifng1 (137023882): interferon gamma 1 [K04687]
chmp4bb (137026607): charged multivesicular body protein 4c [K12194]
137026659: apoptosis-associated speck-like protein containing a CARD [K12799]
vdac3 (137026794): voltage-dependent anion-selective channel protein 3 isoform X1 [K15041]
jak3 (137026908): tyrosine-protein kinase JAK2 isoform X1 [K11218; EC 2.7.10.2]
ppiaa (137027295): peptidyl-prolyl cis-trans isomerase A [K03767; EC 5.2.1.8]
si:dkey-32e23.4 (137027335): dynamin-1-like protein [K17065; EC 3.6.5.5]
chmp7 (137027345): charged multivesicular body protein 7 isoform X1 [K15053]
traf5 (137027622): TNF receptor-associated factor 5 isoform X1 [K09849]
stat1a (137027661): signal transducer and activator of transcription 1a isoform X1 [K11220]
capn1b (137027816): calpain-1 catalytic subunit b [K01367; EC 3.4.22.52]
capn2b (137027817): calpain 2, (m/II) large subunit b [K03853; EC 3.4.22.53]
137027820: calpain-2 [K03853; EC 3.4.22.53]
rbck1 (137027872): ranBP-type and C3HC4-type zinc finger-containing protein 1 [K10630; EC 2.3.2.31]
ticam1 (137028067): TIR domain-containing adapter molecule 1 [K05842]
zgc:56235 (137028496): voltage-dependent anion-selective channel protein 2-like [K15041]
ppiab (137028535): peptidylprolyl isomerase Ab (cyclophilin A) [K03767; EC 5.2.1.8]
camk2b2 (137028537): calcium/calmodulin-dependent protein kinase (CaM kinase) II [K04515; EC 2.7.11.17]
h2az2b (137028546): H2A.Z variant histone 2b [K11251]
137028548: interleukin 1 beta [K04519]
hmgb1a (137028645): high mobility group protein B1a [K10802]
h2ax1 (137028702): H2A.X variant histone family member 1 [K11251]
smpd1 (137028755): sphingomyelin phosphodiesterase [K12350; EC 3.1.4.12]
137029107: vacuolar protein-sorting-associated protein 4 [K12196]
137029203: calpain-2 [K03853; EC 3.4.22.53]
137029204: calpain-2 [K03853; EC 3.4.22.53]
137029205: calpain-2 [K03853; EC 3.4.22.53]
137029208: calpain-2 [K03853; EC 3.4.22.53]
capn2l (137029209): calpain 2, (m/II) large subunit, like [K03853; EC 3.4.22.53]
137029412: peptidyl-prolyl cis-trans isomerase-like [K03767; EC 5.2.1.8]
137029421: interleukin 1 beta [K04519]
137029422: interleukin 1 beta [K04519]
137029423: interleukin 1 beta [K04519]
137029424: interleukin 1 beta [K04519]
tradd (137029860): tumor necrosis factor receptor type 1-associated DEATH domain protein isoform X1 [K03171]
137029960: histone H2A-like [K11251]
137029961: histone H2A-like [K11251]
137029962: histone H2A-like [K11251]
capn1 (137029966): calpain-1 catalytic subunit [K01367; EC 3.4.22.52]
chmp5b (137030007): charged multivesicular body protein 5 isoform X1 [K12198]
fadd (137030077): protein FADD [K02373]
zgc:153993 (137030078): apoptosis regulator BAX isoform X1 [K02159]
camk2d1 (137030139): calcium/calmodulin-dependent protein kinase type II delta 1 chain isoform X1 [K04515; EC 2.7.11.17]
137030146: histone H2A [K11251]
ripk3 (137030184): receptor-interacting serine/threonine-protein kinase 3 [K08847; EC 2.7.11.1]
137030291: histone H2A.Z [K11251]
cyld3 (137030555): ubiquitin carboxyl-terminal hydrolase CYLD [K08601; EC 3.4.19.12]
137030597: histone H2A-like [K11251]
fth1a (137030670): ferritin, heavy polypeptide 1a [K00522; EC 1.16.3.1]
pygmb (137030898): phosphorylase, glycogen, muscle b [K00688; EC 2.4.1.1]
137031018: histone H2A [K11251]
137031019: histone H2A [K11251]
137031032: histone H2A [K11251]
137031033: histone H2A [K11251]
137031040: LOW QUALITY PROTEIN: histone H2AX [K11251]
tnfrsf1a (137031117): tumor necrosis factor receptor superfamily member 1A isoform X1 [K03158]
si:ch211-189a15.5 (137031252): uncharacterized protein si:ch211-189a15.5 [K17595]
shrprbck1r (137031290): ranBP-type and C3HC4-type zinc finger-containing protein 1 [K10630; EC 2.3.2.31]
cyld (137031343): ubiquitin carboxyl-terminal hydrolase CYLD isoform X1 [K08601; EC 3.4.19.12]
tlr3 (137031750): toll-like receptor 3 [K05401]
137031784: caspase 1 [K01370; EC 3.4.22.36]
137031788: apoptosis-associated speck-like protein containing a CARD [K12799]
slc25a4 (137031887): ADP/ATP translocase 1 [K05863]
ifngr1 (137032098): interferon gamma receptor 1 [K05132]
camk2d2 (137032154): calcium/calmodulin-dependent protein kinase type II delta 2 chain isoform X1 [K04515; EC 2.7.11.17]
137032780: caspase 1 [K01370; EC 3.4.22.36]
chmp2bb (137032845): charged multivesicular body protein 2b [K12192]
h2af1al (137033101): H2A histone family member 1a like [K11251]
137033102: histone H2A-like [K11251]
traf2a (137033632): TNF receptor-associated factor 2 [K03173; EC 2.3.2.27]
chmp1b (137033763): charged multivesicular body protein 1b [K12197]
camk2b1 (137033820): calcium/calmodulin-dependent protein kinase (CaM kinase) II beta 1 isoform X1 [K04515; EC 2.7.11.17]
pgam5 (137033832): serine/threonine-protein phosphatase PGAM5, mitochondrial isoform X1 [K15637; EC 3.1.3.16]
137033892: cytosolic phospholipase A2 [K16342; EC 3.1.1.4]
traf2b (137033949): TNF receptor-associated factor 2 isoform X1 [K03173; EC 2.3.2.27]
hdr (137033975): hematopoietic death receptor isoform X1 [K04722]
137033976: TNF receptor-associated factor 2 [K03173; EC 2.3.2.27]
aifm1 (137033981): apoptosis-inducing factor 1, mitochondrial isoform X1 [K04727; EC 1.-.-.-]
137033991: cytosolic phospholipase A2 [K16342; EC 3.1.1.4]
137034085: cytosolic phospholipase A2 [K16342; EC 3.1.1.4]
h2az2a (137034225): histone H2A.V [K11251]
si:dkey-251i10.1 (137034241): ADP/ATP translocase 2 [K05863]
h2ax (137034510): histone H2AX [K11251]
casp22 (137034980): LOW QUALITY PROTEIN: caspase-22 [K04398; EC 3.4.22.61]
137035008: cytosolic phospholipase A2 [K16342; EC 3.1.1.4]
137035015: cytosolic phospholipase A2 [K16342; EC 3.1.1.4]
137035016: cytosolic phospholipase A2 [K16342; EC 3.1.1.4]
137035017: cytosolic phospholipase A2 [K16342; EC 3.1.1.4]
137035018: cytosolic phospholipase A2 [K16342; EC 3.1.1.4]
137035020: cytosolic phospholipase A2 [K16342; EC 3.1.1.4]
137035021: cytosolic phospholipase A2 [K16342; EC 3.1.1.4]
137035022: cytosolic phospholipase A2 [K16342; EC 3.1.1.4]
137035023: cytosolic phospholipase A2 [K16342; EC 3.1.1.4]
137035024: cytosolic phospholipase A2 [K16342; EC 3.1.1.4]
137035025: cytosolic phospholipase A2 [K16342; EC 3.1.1.4]
137035029: cytosolic phospholipase A2 [K16342; EC 3.1.1.4]
137035030: cytosolic phospholipase A2 [K16342; EC 3.1.1.4]
137035031: cytosolic phospholipase A2 [K16342; EC 3.1.1.4]
jak2b (137035134): tyrosine-protein kinase JAK2 isoform X1 [K04447; EC 2.7.10.2]
casp10 (137035360): caspase-8 isoform X1 [K04398; EC 3.4.22.61]
crfb2 (137035519): cytokine receptor family member b2 isoform X1 [K05131]
chmp2ba (137035812): charged multivesicular body protein 2Ba [K12192]
slc25a6 (137035849): ADP/ATP translocase 3 [K05863]
caspa (137036066): caspase a [K01370; EC 3.4.22.36]
pycard (137036098): apoptosis-associated speck-like protein containing a CARD [K12799]
cflarb (137036317): CASP8 and FADD-like apoptosis regulator [K04724]
tnfa (137037220): tumor necrosis factor a (TNF superfamily, member 2) [K03156]

[Compounds on the reference map, across all species]
ATP; Hydrogen peroxide; Calcium cation; N-Acylsphingosine; Arachidonate; Magnesium cation; Sphingosine; Sphingomyelin; N-Methyl-N'-nitro-N-nitrosoguanidine; Hydroxyl radical

[Related pathways]
Alanine, aspartate and glutamate metabolism; Apoptosis
